Terpenoid backbone biosynthesis in Dorea longicatena ERR1022383
Subsystem of AGORA2 Dorea longicatena ERR1022383, a genome-scale metabolic model of Dorea longicatena ERR1022383, version 2.01. It holds 14 reactions and 50 genes.

1. 1-deoxy-D-xylulose 5-phosphate synthase, EC 4.1.3.37
   Glyceraldehyde 3-phosphate + H+ + Pyruvate => CO2 + 1-deoxy-D-xylulose 5-phosphate  (cytosol)
   Genes: ERR1022383.contigs.RAST.CDS.14873 or ERR1022383.contigs.RAST.CDS.11323 or ERR1022383.contigs.RAST.CDS.16512 or ERR1022383.contigs.RAST.CDS.3613 or ERR1022383.contigs.RAST.CDS.1082 or ERR1022383.contigs.RAST.CDS.10898 or ERR1022383.contigs.RAST.CDS.6242

2. 1-deoxy-D-xylulose reductoisomerase, reversible, EC 1.1.1.267
   1-deoxy-D-xylulose 5-phosphate + H+ + NADPH <=> 2-C-methyl-D-erythritol 4-phosphate + NADP+  (cytosol)
   Genes: ERR1022383.contigs.RAST.CDS.5280 or ERR1022383.contigs.RAST.CDS.13372 or ERR1022383.contigs.RAST.CDS.1119 or ERR1022383.contigs.RAST.CDS.11556 or ERR1022383.contigs.RAST.CDS.6863

3. 2-C-methyl-D-erythritol 4-phosphate cytidylyltransferase, EC 2.7.7.60
   2-C-methyl-D-erythritol 4-phosphate + CTP + H+ => 4-(cytidine 5-diphospho)-2-C-methyl-D-erythritol + Diphosphate  (cytosol)
   Genes: ERR1022383.contigs.RAST.CDS.1211 or ERR1022383.contigs.RAST.CDS.2257 or ERR1022383.contigs.RAST.CDS.8784 or ERR1022383.contigs.RAST.CDS.1293 or ERR1022383.contigs.RAST.CDS.13604 or ERR1022383.contigs.RAST.CDS.15234 or ERR1022383.contigs.RAST.CDS.14303

4. 4-(cytidine 5-diphospho)-2-C-methyl-D-erythritol kinase, EC 2.7.1.148
   4-(cytidine 5-diphospho)-2-C-methyl-D-erythritol + ATP => 2-phospho-4-(cytidine 5-diphospho)-2-C-methyl-D-erythritol + ADP + H+  (cytosol)
   Genes: ERR1022383.contigs.RAST.CDS.15289 or ERR1022383.contigs.RAST.CDS.3856 or ERR1022383.contigs.RAST.CDS.15000 or ERR1022383.contigs.RAST.CDS.7740 or ERR1022383.contigs.RAST.CDS.7372

5. 2-C-methyl-D-erythritol 2,4-cyclodiphosphate synthase, EC 4.6.1.12
   2-phospho-4-(cytidine 5-diphospho)-2-C-methyl-D-erythritol => 2-C-methyl-D-erythritol 2,4-cyclodiphosphate + CMP  (cytosol)
   Genes: ERR1022383.contigs.RAST.CDS.2541 or ERR1022383.contigs.RAST.CDS.13654 or ERR1022383.contigs.RAST.CDS.3224 or ERR1022383.contigs.RAST.CDS.6267 or ERR1022383.contigs.RAST.CDS.555

6. 2C-methyl-D-erythritol 2,4 cyclodiphosphate dehydratase, EC 1.17.7.1
   2-C-methyl-D-erythritol 2,4-cyclodiphosphate + NADH => 1-hydroxy-2-methyl-2-(E)-butenyl 4-diphosphate + H2O + NAD+  (cytosol)
   Genes: ERR1022383.contigs.RAST.CDS.2374 or ERR1022383.contigs.RAST.CDS.5153 or ERR1022383.contigs.RAST.CDS.939 or ERR1022383.contigs.RAST.CDS.5598 or ERR1022383.contigs.RAST.CDS.2525 or ERR1022383.contigs.RAST.CDS.16265

7. 1-hydroxy-2-methyl-2-(E)-butenyl 4-diphosphate reductase (dmpp), EC 1.17.1.2
   1-hydroxy-2-methyl-2-(E)-butenyl 4-diphosphate + H+ + NADH => Dimethylallyl diphosphate + H2O + NAD+  (cytosol)
   Genes: ERR1022383.contigs.RAST.CDS.13443 or ERR1022383.contigs.RAST.CDS.13831 or ERR1022383.contigs.RAST.CDS.1724 or ERR1022383.contigs.RAST.CDS.11626 or ERR1022383.contigs.RAST.CDS.7985 or ERR1022383.contigs.RAST.CDS.7984 or ERR1022383.contigs.RAST.CDS.13832 or ERR1022383.contigs.RAST.CDS.11625 or ERR1022383.contigs.RAST.CDS.1723

8. 4-hydroxy-3-methylbut-2-enyl diphosphate reductase (NADP), reversible, EC 1.17.1.2
   1-hydroxy-2-methyl-2-(E)-butenyl 4-diphosphate + H+ + NADPH <=> Dimethylallyl diphosphate + H2O + NADP+  (cytosol)
   Genes: ERR1022383.contigs.RAST.CDS.11626 or ERR1022383.contigs.RAST.CDS.1724 or ERR1022383.contigs.RAST.CDS.13831 or ERR1022383.contigs.RAST.CDS.13443 or ERR1022383.contigs.RAST.CDS.1723 or ERR1022383.contigs.RAST.CDS.11625 or ERR1022383.contigs.RAST.CDS.7984 or ERR1022383.contigs.RAST.CDS.13832 or ERR1022383.contigs.RAST.CDS.7985

9. 1-hydroxy-2-methyl-2-(E)-butenyl 4-diphosphate reductase (ipdp), EC 1.17.1.2
   1-hydroxy-2-methyl-2-(E)-butenyl 4-diphosphate + H+ + NADH => H2O + Isopentenyl diphosphate + NAD+  (cytosol)
   Genes: ERR1022383.contigs.RAST.CDS.1723 or ERR1022383.contigs.RAST.CDS.11625 or ERR1022383.contigs.RAST.CDS.13832 or ERR1022383.contigs.RAST.CDS.7984 or ERR1022383.contigs.RAST.CDS.7985 or ERR1022383.contigs.RAST.CDS.11626 or ERR1022383.contigs.RAST.CDS.1724 or ERR1022383.contigs.RAST.CDS.13831 or ERR1022383.contigs.RAST.CDS.13443

10. geranylgeranyltranstransferase, EC 2.5.1.81
   2-trans,6-trans,10-trans-geranylgeranyl diphosphate(3-) + Isopentenyl diphosphate => all-trans-Pentaprenyl diphosphate + Diphosphate  (cytosol)
   Genes: ERR1022383.contigs.RAST.CDS.11353 or ERR1022383.contigs.RAST.CDS.14794 or ERR1022383.contigs.RAST.CDS.15351 or ERR1022383.contigs.RAST.CDS.14793 or ERR1022383.contigs.RAST.CDS.7974 or ERR1022383.contigs.RAST.CDS.13841

11. trans-pentaprenyltranstransferase, EC 2.5.1.90
   Isopentenyl diphosphate + all-trans-Pentaprenyl diphosphate => all-trans-Hexaprenyl diphosphate + Diphosphate  (cytosol)
   Genes: ERR1022383.contigs.RAST.CDS.14794 or ERR1022383.contigs.RAST.CDS.14793 or ERR1022383.contigs.RAST.CDS.15351 or ERR1022383.contigs.RAST.CDS.13841 or ERR1022383.contigs.RAST.CDS.7974 or ERR1022383.contigs.RAST.CDS.11353

12. trans-hexaprenyltranstransferase, EC 2.5.1.30
   all-trans-Hexaprenyl diphosphate + Isopentenyl diphosphate => all-trans-Heptaprenyl diphosphate + Diphosphate  (cytosol)
   Genes: (ERR1022383.contigs.RAST.CDS.11353 or ERR1022383.contigs.RAST.CDS.7974 or ERR1022383.contigs.RAST.CDS.13841 or ERR1022383.contigs.RAST.CDS.14794 or ERR1022383.contigs.RAST.CDS.14793 or ERR1022383.contigs.RAST.CDS.15351) and unknown gene

13. all-trans-Heptaprenyltransferase, EC 2.5.1.90
   all-trans-Heptaprenyl diphosphate + Isopentenyl diphosphate => all-trans-Octaprenyl diphosphate + Diphosphate  (cytosol)

14. isopentenyl-diphosphateNAD(P)+ oxidoreductase, EC 1.17.1.2
   1-hydroxy-2-methyl-2-(E)-butenyl 4-diphosphate + H+ + NADPH => H2O + Isopentenyl diphosphate + NADP+  (cytosol)
   Genes: ERR1022383.contigs.RAST.CDS.7985 or ERR1022383.contigs.RAST.CDS.7984 or ERR1022383.contigs.RAST.CDS.13832 or ERR1022383.contigs.RAST.CDS.11625 or ERR1022383.contigs.RAST.CDS.1723 or ERR1022383.contigs.RAST.CDS.1724 or ERR1022383.contigs.RAST.CDS.11626 or ERR1022383.contigs.RAST.CDS.13443 or ERR1022383.contigs.RAST.CDS.13831